Cellular respiration > oxidative phosphorylation > cytochrome c oxidase complex > core components
Hordeum vulgare, MapMan bin assignment (PLAZA 5.0)

Identifier: 2.4.5.1
Parent bin: Cellular respiration > oxidative phosphorylation > cytochrome c oxidase complex
Child terms with annotated genes: Cellular respiration > oxidative phosphorylation > cytochrome c oxidase complex > core components > component COX1 (4); Cellular respiration > oxidative phosphorylation > cytochrome c oxidase complex > core components > component COX2 (3); Cellular respiration > oxidative phosphorylation > cytochrome c oxidase complex > core components > component COX3 (2); Cellular respiration > oxidative phosphorylation > cytochrome c oxidase complex > core components > component COX5b (2); Cellular respiration > oxidative phosphorylation > cytochrome c oxidase complex > core components > component COX5c (3); Cellular respiration > oxidative phosphorylation > cytochrome c oxidase complex > core components > component COX6a (1); Cellular respiration > oxidative phosphorylation > cytochrome c oxidase complex > core components > component COX6b (3)

Cellular respiration > oxidative phosphorylation > cytochrome c oxidase complex > core components > component COX1 (4):
Horvu_MOREX_4H01G404900, Horvu_MOREX_6H01G247200, Horvu_MOREX_Un01G037800, Horvu_MOREX_Un01G053900

Cellular respiration > oxidative phosphorylation > cytochrome c oxidase complex > core components > component COX2 (3):
Horvu_MOREX_Un01G035800 Horvu_MOREX_1H01G238400 Horvu_MOREX_Un01G046200

Cellular respiration > oxidative phosphorylation > cytochrome c oxidase complex > core components > component COX3 (2):
Horvu_MOREX_3H01G261100, Horvu_MOREX_4H01G159400

Cellular respiration > oxidative phosphorylation > cytochrome c oxidase complex > core components > component COX5b (2):
Horvu_MOREX_7H01G093500, Horvu_MOREX_3H01G315800

Cellular respiration > oxidative phosphorylation > cytochrome c oxidase complex > core components > component COX5c (3):
- Horvu_MOREX_3H01G100500
- Horvu_MOREX_3H01G592300
- Horvu_MOREX_5H01G143700

Cellular respiration > oxidative phosphorylation > cytochrome c oxidase complex > core components > component COX6a (1):
- Horvu_MOREX_5H01G588300

Cellular respiration > oxidative phosphorylation > cytochrome c oxidase complex > core components > component COX6b (3):
- Horvu_MOREX_2H01G519200
- Horvu_MOREX_2H01G200700
- Horvu_MOREX_2H01G302600
